Organism: Setaria viridis
Source: MapMan bin assignment (PLAZA 5.0)

Subgroup 1 (2):
LOC117848120, LOC140222349

Trans-long-chain prenyl (5):
- LOC117844950 (solanesyl-diphosphate synthase 1, mitochondrial)
- LOC117853081 (solanesyl-diphosphate synthase 1, mitochondrial)
- LOC117859882 (solanesyl-diphosphate synthase 1, mitochondrial)
- LOC117860565 (solanesyl-diphosphate synthase 1, mitochondrial)
- LOC117860635 (solanesyl-diphosphate synthase 1, mitochondrial)

MapMan bin: Coenzyme metabolism > prenylquinone biosynthesis > solanesyl diphosphate synthase activities
Identifier: 7.8.2
Parent bin: Coenzyme metabolism > prenylquinone biosynthesis
Child terms with annotated genes: Coenzyme metabolism > prenylquinone biosynthesis > solanesyl diphosphate synthase activities > solanesyl diphosphate synthase (SPS1/2) (2); Coenzyme metabolism > prenylquinone biosynthesis > solanesyl diphosphate synthase activities > trans-long-chain prenyl diphosphate synthase (PPPS) (5)
